Protein glycosylation in Micromonospora sediminicola

Class: Protein modification. Proteins placed by automatic annotation (unreviewed entries).

Other members. Genes: GA0070622_6012 (A0A1A9BIX0)
